Protoheme biosynthesis in Maribacter stanieri

Class: Porphyrin-containing compound metabolism. Proteins placed by automatic annotation (unreviewed entries).

Sub-pathway: protoheme from protoporphyrin-IX
Step 1 of 1: protoporphyrin ferrochelatase (EC 4.98.1.1); coproporphyrin ferrochelatase (EC 4.99.1.9). Genes: hemH (SAMN04488010_0920, A0A1I6HYQ5)
  heme b + 2 H(+) = protoporphyrin IX + Fe(2+) [RHEA:22584]
  Fe-coproporphyrin III + 2 H(+) = coproporphyrin III + Fe(2+) [RHEA:49572]
